# Protein homeostasis > ubiquitin-proteasome system > ubiquitin-fold protein deconjugation > RUB deconjugation > COP9 signalosome complex > component CSN8

Organism: Malus domestica
Source: MapMan bin assignment (PLAZA 5.0)

Genes assigned to this bin (2):
- MD08G1227500
- MD15G1419900

Identifier: 19.2.3.3.1.8
Parent bin: Protein homeostasis > ubiquitin-proteasome system > ubiquitin-fold protein deconjugation > RUB deconjugation > COP9 signalosome complex
